One subsystem of KBase model GCF_000017225.1, a genome-scale metabolic model of Methanococcus maripaludis C7: 4 reactions.
The model file names no subsystems; reactions are grouped by the subsystem or pathway that their identifiers have in BiGG, VMH, KEGG or MetaCyc, so a group may be only a fragment of its pathway.

reaction | equation | compartment | EC | gene rule | PMID
5,6,7,8-Tetrahydrofolate:NADP+ oxidoreductase | NADPH + H+ + Dihydrofolate -> NADP + Tetrahydrofolate | cytosol | 1.5.1.3 | - | -
10-formyltetrahydrofolate:NADP+ oxidoreductase | NADPH + CO2 + H+ + Tetrahydrofolate -> H2O + NADP + 10-Formyltetrahydrofolate | cytosol | 1.5.1.6 | - | -
5,10-Methenyltetrahydrofolate 5-hydrolase(decyclizing) | H+ + 10-Formyltetrahydrofolate -> H2O + 5-10-Methenyltetrahydrofolate | cytosol | 3.5.4.9 | - | -
5,10-methylenetetrahydrofolate:NADP+ oxidoreductase | NADPH + 5-10-Methenyltetrahydrofolate -> NADP + 5-10-Methylenetetrahydrofolate | cytosol | 1.5.1.5 | - | -

Subsystem: One carbon pool by folate